Fatty acid synthesis in Clostridium sporogenes PA 3679
Subsystem of AGORA2 Clostridium sporogenes PA 3679, a genome-scale metabolic model of Clostridium sporogenes PA 3679, version 2.01. It holds 107 reactions and 7 genes.

- 10-methyl-undecanoyl-ACP + H+ + Malonyl-[acyl-carrier protein] → 12-methyl-3-oxo-tridecanoyl-ACP + acyl carrier protein + CO2 in the cytosol. 10-methyl-undecanoyl-ACPmalonyl-[acyl-carrier-protein] C-acyltransferase (decarboxylating) (EC 2.3.1.41), encoded by IYC_RS03260 and IYC_RS03235.
- 12-methyl-3-oxo-tridecanoyl-ACP + H+ + NADPH ⇌ 12-methyl-3-hydroxy-tridecanoyl-ACP + NADP+ in the cytosol. 12-methyl-3-oxo-tridecanoyl-ACPNADP+ oxidoreductase (EC 1.1.1.100), encoded by IYC_RS03240 or IYC_RS12700.
- 12-methyl-tridecanoyl-ACP + H+ + Malonyl-[acyl-carrier protein] → 14-methyl-3-oxo-pentadecanoyl-ACP + acyl carrier protein + CO2 in the cytosol. 12-methyl-tridecanoyl-ACPmalonyl-[acyl-carrier-protein] C-acyltransferase (decarboxylating) (EC 2.3.1.41), encoded by IYC_RS03260 and IYC_RS03235.
- 14-methyl-3-oxo-pentadecanoyl-ACP + H+ + NADPH ⇌ 14-methyl-3-hydroxy-pentadecanoyl-ACP + NADP+ in the cytosol. 14-methyl-3-oxo-pentadecanoyl-ACPNADP+ oxidoreductase (EC 1.1.1.100), encoded by IYC_RS03240 or IYC_RS12700.
- 2-methylpropionyl-ACP,isobutyryl-ACP + H+ + Malonyl-[acyl-carrier protein] → 4-methyl-3-oxo-pentanoyl-ACP + acyl carrier protein + CO2 in the cytosol. 2-methylpropionyl-ACPmalonyl-[acyl-carrier-protein] C-acyltransferase (decarboxylating) (EC 2.3.1.41), encoded by IYC_RS03235 and IYC_RS03260.
- 4-methyl-3-oxo-pentanoyl-ACP + H+ + NADPH ⇌ 4-methyl-3-hydroxy-pentanoyl-ACP + NADP+ in the cytosol. 4-methyl-3-oxo-pentanoyl-ACPNADP+ oxidoreductase (EC 1.1.1.100), encoded by IYC_RS12700 or IYC_RS03240.
- 3-methylbutanoyl-ACP,isovaleryl-ACP + H+ + Malonyl-[acyl-carrier protein] → 5-methyl-3-oxo-hexanoyl-ACP + acyl carrier protein + CO2 in the cytosol. 3-methylbutanoyl-ACPmalonyl-[acyl-carrier-protein] C-acyltransferase (decarboxylating) (EC 2.3.1.41), encoded by IYC_RS03260 and IYC_RS03235.
- 5-methyl-3-oxo-hexanoyl-ACP + H+ + NADPH ⇌ 5-methyl-3-hydroxy-hexanoyl-ACP + NADP+ in the cytosol. 5-methyl-3-oxo-hexanoyl-ACPNADP+ oxidoreductase (EC 1.1.1.100), encoded by IYC_RS03240 or IYC_RS12700.
- 5-methyl-3-hydroxy-hexanoyl-ACP → 5-methyl-trans-hex-2-enoyl-ACP + H2O in the cytosol. 5-methyl-3-hydroxy-hexanoyl-ACP hydro-lyase (EC 4.2.1.59), no gene assigned.
- 5-methyl-trans-hex-2-enoyl-ACP + H+ + NADH → 5-methyl-hexanoyl-ACP + NAD+ in the cytosol. 5-methyl-trans-hex-2-enoyl-ACPNAD+ oxidoreductase (A-specific) (EC 1.3.1.9), no gene assigned.
- 5-methyl-hexanoyl-ACP + H+ + Malonyl-[acyl-carrier protein] → 7-methyl-3-oxo-octanoyl-ACP + acyl carrier protein + CO2 in the cytosol. 5-methyl-hexanoyl-ACPmalonyl-[acyl-carrier-protein] C-acyltransferase (decarboxylating) (EC 2.3.1.41), encoded by IYC_RS03260 and IYC_RS03235.
- 7-methyl-3-oxo-octanoyl-ACP + H+ + NADPH ⇌ 7-methyl-3-hydroxy-octanoyl-ACP + NADP+ in the cytosol. 7-methyl-3-oxo-octanoyl-ACPNADP+ oxidoreductase (EC 1.1.1.100), encoded by IYC_RS03240 or IYC_RS12700.
- 7-methyl-3-hydroxy-octanoyl-ACP → 7-methyl-trans-oct-2-enoyl-ACP + H2O in the cytosol. 7-methyl-3-hydroxy-octanoyl-ACP hydro-lyase (EC 4.2.1.59), no gene assigned.
- 7-methyl-trans-oct-2-enoyl-ACP + H+ + NADPH → 7-methyl-octanoyl-ACP + NADP+ in the cytosol. 7mtoct2eACP[c][e]:nad[c]P+ oxidoreductase (A-specific) (EC 1.3.1.10), no gene assigned.
- 7-methyl-octanoyl-ACP + H+ + Malonyl-[acyl-carrier protein] → 9-methyl-3-oxo-decanoyl-ACP + acyl carrier protein + CO2 in the cytosol. 7-methyl-octanoyl-ACPmalonyl-[acyl-carrier-protein] C-acyltransferase (decarboxylating) (EC 2.3.1.41), encoded by IYC_RS03235 and IYC_RS03260.
- 9-methyl-3-oxo-decanoyl-ACP + H+ + NADPH ⇌ 9-methyl-3-hydroxy-decanoyl-ACP + NADP+ in the cytosol. 9-methyl-3-oxo-decanoyl-ACPNADP+ oxidoreductase (EC 1.1.1.100), encoded by IYC_RS03240 or IYC_RS12700.
- 9-methyl-3-hydroxy-decanoyl-ACP → 9-methyl-trans-dec-2-enoyl-ACP + H2O in the cytosol. 9-methyl-3-hydroxy-decanoyl-ACP hydro-lyase (EC 4.2.1.59), no gene assigned.
- 9-methyl-trans-dec-2-enoyl-ACP + H+ + NADH → 9-methyl-decanoyl-ACP + NAD+ in the cytosol. 9-methyl-trans-dec-2-enoyl-ACPNAD+ oxidoreductase (A-specific) (EC 1.3.1.9), no gene assigned.
- 9-methyl-decanoyl-ACP + H+ + Malonyl-[acyl-carrier protein] → 11-methyl-3-oxo-dodecanoyl-ACP + acyl carrier protein + CO2 in the cytosol. 9-methyl-decanoyl-ACPmalonyl-[acyl-carrier-protein] C-acyltransferase (decarboxylating) (EC 2.3.1.41), encoded by IYC_RS03260 and IYC_RS03235.
- 11-methyl-3-oxo-dodecanoyl-ACP + H+ + NADPH ⇌ 11-methyl-3-hydroxy-dodecanoyl-ACP + NADP+ in the cytosol. 11-methyl-3-oxo-dodecanoyl-ACPNADP+ oxidoreductase (EC 1.1.1.100), encoded by IYC_RS12700 or IYC_RS03240.
- 11-methyl-3-hydroxy-dodecanoyl-ACP → 11-methyl-trans-dodec-2-enoyl-ACP + H2O in the cytosol. 11-methyl-3-hydroxy-dodecanoyl-ACP hydro-lyase (EC 4.2.1.59), no gene assigned.
- 11-methyl-trans-dodec-2-enoyl-ACP + H+ + NADH → 11-methyl-dodecanoyl-ACP + NAD+ in the cytosol. 11-methyl-trans-dodec-2-enoyl-ACPNAD+ oxidoreductase (A-specific) (EC 1.3.1.9), no gene assigned.
- 11-methyl-dodecanoyl-ACP + H+ + Malonyl-[acyl-carrier protein] → 13-methyl-3-oxo-tetra-decanoyl-ACP + acyl carrier protein + CO2 in the cytosol. 11-methyl-dodecanoyl-ACPmalonyl-[acyl-carrier-protein] C-acyltransferase (decarboxylating) (EC 2.3.1.41), encoded by IYC_RS03260 and IYC_RS03235.
- 13-methyl-3-oxo-tetra-decanoyl-ACP + H+ + NADPH ⇌ 13-methyl-3-hydroxy-tetra-decanoyl-ACP + NADP+ in the cytosol. 13-methyl-3-oxo-tetra-decanoyl-ACPNADP+ oxidoreductase (EC 1.1.1.100), encoded by IYC_RS12700 or IYC_RS03240.
- 13-methyl-3-hydroxy-tetra-decanoyl-ACP → 13-methyl-trans-tetra-dec-2-enoyl-ACP + H2O in the cytosol. 13-methyl-3-hydroxy-tetra-decanoyl-ACP hydro-lyase (EC 4.2.1.59), no gene assigned.
- 13-methyl-trans-tetra-dec-2-enoyl-ACP + H+ + NADH → 13-methyl-tetra-decanoyl-ACP + NAD+ in the cytosol. 13-methyl-trans-tetra-dec-2-enoyl-ACPNAD+ oxidoreductase (A-specific) (EC 1.3.1.9), no gene assigned.
- 13-methyl-tetra-decanoyl-ACP + H+ + Malonyl-[acyl-carrier protein] → 15-methyl-3-oxo-hexa-decanoyl-ACP + acyl carrier protein + CO2 in the cytosol. 13-methyl-tetra-decanoyl-ACPmalonyl-[acyl-carrier-protein] C-acyltransferase (decarboxylating) (EC 2.3.1.41), encoded by IYC_RS03235 and IYC_RS03260.
- 15-methyl-3-oxo-hexa-decanoyl-ACP + H+ + NADPH ⇌ 15-methyl-3-hydroxy-hexa-decanoyl-ACP + NADP+ in the cytosol. 15-methyl-3-oxo-hexa-decanoyl-ACPNADP+ oxidoreductase (EC 1.1.1.100), encoded by IYC_RS03240 or IYC_RS12700.
- 15-methyl-3-hydroxy-hexa-decanoyl-ACP → 15-methyl-trans-hexa-dec-2-enoyl-ACP + H2O in the cytosol. 15-methyl-3-hydroxy-hexa-decanoyl-ACP hydro-lyase (EC 4.2.1.59), no gene assigned.
- 15-methyl-trans-hexa-dec-2-enoyl-ACP + H+ + NADH → 15-methyl-hexa-decanoyl-ACP + NAD+ in the cytosol. 15-methyl-trans-hexa-dec-2-enoyl-ACPNAD+ oxidoreductase (A-specific) (EC 1.3.1.9), no gene assigned.
- 2-methylbutanoyl-ACP,2-methylbutyryl-ACP + H+ + Malonyl-[acyl-carrier protein] → 4-methyl-3-oxo-hexanoyl-ACP + acyl carrier protein + CO2 in the cytosol. 4-methyl-3-oxo-hexanoyl-ACPmalonyl-[acyl-carrier-protein] C-acyltransferase (decarboxylating) (EC 2.3.1.41), encoded by IYC_RS03260 and IYC_RS03235.
- 4-methyl-3-oxo-hexanoyl-ACP + H+ + NADPH ⇌ 4-methyl-3-hydroxy-hexanoyl-ACP + NADP+ in the cytosol. 4-methyl-3-oxo-hexanoyl-ACPNADP+ oxidoreductase (EC 1.1.1.100), encoded by IYC_RS03240 or IYC_RS12700.
- 4-methyl-3-hydroxy-hexanoyl-ACP → 4-methyl-trans-hex-2-enoyl-ACP + H2O in the cytosol. 4-methyl-3-hydroxy-hexanoyl-ACP hydro-lyase (EC 4.2.1.59), no gene assigned.
- 4-methyl-trans-hex-2-enoyl-ACP + H+ + NADH → 4-methyl-hexanoyl-ACP + NAD+ in the cytosol. 4-methyl-trans-hex-2-enoyl-ACPNAD+ oxidoreductase (A-specific) (EC 1.3.1.9), no gene assigned.
- 4-methyl-hexanoyl-ACP + H+ + Malonyl-[acyl-carrier protein] → 6-methyl-3-oxo-octanoyl-ACP + acyl carrier protein + CO2 in the cytosol. 4-methyl-hexanoyl-ACPmalonyl-[acyl-carrier-protein] C-acyltransferase (decarboxylating) (EC 2.3.1.41), encoded by IYC_RS03260 and IYC_RS03235.
- 6-methyl-3-oxo-octanoyl-ACP + H+ + NADPH ⇌ 6-methyl-3-hydroxy-octanoyl-ACP + NADP+ in the cytosol. 6-methyl-3-oxo-octanoyl-ACPNADP+ oxidoreductase (EC 1.1.1.100), encoded by IYC_RS12700 or IYC_RS03240.
- 6-methyl-3-hydroxy-octanoyl-ACP → 6-methyl-trans-oct-2-enoyl-ACP + H2O in the cytosol. 6-methyl-3-hydroxy-octanoyl-ACP hydro-lyase (EC 4.2.1.59), no gene assigned.
- 6-methyl-trans-oct-2-enoyl-ACP + H+ + NADH → 6-methyl-octanoyl-ACP + NAD+ in the cytosol. 6-methyl-trans-oct-2-enoyl-ACPNAD+ oxidoreductase (A-specific) (EC 1.3.1.9), no gene assigned.
- 6-methyl-octanoyl-ACP + H+ + Malonyl-[acyl-carrier protein] → 8-methyl-3-oxo-decanoyl-ACP + acyl carrier protein + CO2 in the cytosol. 6-methyl-octanoyl-ACPmalonyl-[acyl-carrier-protein] C-acyltransferase (decarboxylating) (EC 2.3.1.41), encoded by IYC_RS03260 and IYC_RS03235.
- 8-methyl-3-oxo-decanoyl-ACP + H+ + NADPH ⇌ 8-methyl-3-hydroxy-decanoyl-ACP + NADP+ in the cytosol. 8-methyl-3-oxo-decanoyl-ACPNADP+ oxidoreductase (EC 1.1.1.100), encoded by IYC_RS03240 or IYC_RS12700.
- 8-methyl-3-hydroxy-decanoyl-ACP → 8-methyl-trans-dec-2-enoyl-ACP + H2O in the cytosol. 8-methyl-3-hydroxy-decanoyl-ACP hydro-lyase (EC 4.2.1.59), no gene assigned.
- 8-methyl-trans-dec-2-enoyl-ACP + H+ + NADH → 8-methyl-decanoyl-ACP + NAD+ in the cytosol. 8-methyl-trans-dec-2-enoyl-ACPNAD+ oxidoreductase (A-specific) (EC 1.3.1.9), no gene assigned.
- 8-methyl-decanoyl-ACP + H+ + Malonyl-[acyl-carrier protein] → 10-methyl-3-oxo-dodecanoyl-ACP + acyl carrier protein + CO2 in the cytosol. 8-methyl-decanoyl-ACPmalonyl-[acyl-carrier-protein] C-acyltransferase (decarboxylating) (EC 2.3.1.41), encoded by IYC_RS03260 and IYC_RS03235.
- 10-methyl-3-oxo-dodecanoyl-ACP + H+ + NADPH ⇌ 10-methyl-3-hydroxy-dodecanoyl-ACP + NADP+ in the cytosol. 10-methyl-3-oxo-dodecanoyl-ACPNADP+ oxidoreductase (EC 1.1.1.100), encoded by IYC_RS12700 or IYC_RS03240.
- 10-methyl-3-hydroxy-dodecanoyl-ACP → 10-methyl-trans-dodec-2-enoyl-ACP + H2O in the cytosol. 10-methyl-3-hydroxy-dodecanoyl-ACP hydro-lyase (EC 4.2.1.59), no gene assigned.
- 10-methyl-trans-dodec-2-enoyl-ACP + H+ + NADPH → 10-methyl-dodecanoyl-ACP + NADP+ in the cytosol. 10mtddec2eACP[c][e]:nad[c]P+ oxidoreductase (A-specific) (EC 1.3.1.10), no gene assigned.
- 10-methyl-dodecanoyl-ACP + H+ + Malonyl-[acyl-carrier protein] → 12-methyl-3-oxo-tetra-decanoyl-ACP + acyl carrier protein + CO2 in the cytosol. 10-methyl-dodecanoyl-ACPmalonyl-[acyl-carrier-protein] C-acyltransferase (decarboxylating) (EC 2.3.1.41), encoded by IYC_RS03260 and IYC_RS03235.
- 12-methyl-3-oxo-tetra-decanoyl-ACP + H+ + NADPH ⇌ 12-methyl-3-hydroxy-tetra-decanoyl-ACP + NADP+ in the cytosol. 12-methyl-3-oxo-tetra-decanoyl-ACPNADP+ oxidoreductase (EC 1.1.1.100), encoded by IYC_RS03240 or IYC_RS12700.
- 12-methyl-3-hydroxy-tetra-decanoyl-ACP → 12-methyl-trans-tetra-dec-2-enoyl-ACP + H2O in the cytosol. 12-methyl-3-hydroxy-tetra-decanoyl-ACP hydro-lyase (EC 4.2.1.59), no gene assigned.
- 12-methyl-trans-tetra-dec-2-enoyl-ACP + H+ + NADH → 12-methyl-tetra-decanoyl-ACP + NAD+ in the cytosol. 12-methyl-trans-tetra-dec-2-enoyl-ACPNAD+ oxidoreductase (A-specific) (EC 1.3.1.9), no gene assigned.
- 12-methyl-tetra-decanoyl-ACP + H+ + Malonyl-[acyl-carrier protein] → 14-methyl-3-oxo-hexa-decanoyl-ACP + acyl carrier protein + CO2 in the cytosol. 12-methyl-tetra-decanoyl-ACPmalonyl-[acyl-carrier-protein] C-acyltransferase (decarboxylating) (EC 2.3.1.41), encoded by IYC_RS03235 and IYC_RS03260.
- 14-methyl-3-oxo-hexa-decanoyl-ACP + H+ + NADPH ⇌ 14-methyl-3-hydroxy-hexa-decanoyl-ACP + NADP+ in the cytosol. 14-methyl-3-oxo-hexa-decanoyl-ACPNADP+ oxidoreductase (EC 1.1.1.100), encoded by IYC_RS03240 or IYC_RS12700.
- 14-methyl-3-hydroxy-hexa-decanoyl-ACP → 14-methyl-trans-hexa-dec-2-enoyl-ACP + H2O in the cytosol. 14-methyl-3-hydroxy-hexa-decanoyl-ACP hydro-lyase (EC 4.2.1.59), no gene assigned.
- 14-methyl-trans-hexa-dec-2-enoyl-ACP + H+ + NADH → 14-methyl-hexa-decanoyl-ACP + NAD+ in the cytosol. 14-methyl-trans-hexa-dec-2-enoyl-ACPNAD+ oxidoreductase (A-specific) (EC 1.3.1.9), no gene assigned.
- 4-methyl-pentanoyl-ACP + H+ + Malonyl-[acyl-carrier protein] → 6-methyl-3-oxo-heptanoyl-ACP + acyl carrier protein + CO2 in the cytosol. 4-methyl-pentanoyl-ACPmalonyl-[acyl-carrier-protein] C-acyltransferase (decarboxylating) (EC 2.3.1.41), encoded by IYC_RS03260 and IYC_RS03235.
- 6-methyl-3-oxo-heptanoyl-ACP + H+ + NADPH ⇌ 6-methyl-3-hydroxy-heptanoyl-ACP + NADP+ in the cytosol. 6-methyl-3-oxo-heptanoyl-ACPNADP+ oxidoreductase (EC 1.1.1.100), encoded by IYC_RS03240 or IYC_RS12700.
- 6-methyl-heptanoyl-ACP + H+ + Malonyl-[acyl-carrier protein] → 8-methyl-3-oxo-nonanoyl-ACP + acyl carrier protein + CO2 in the cytosol. 6-methyl-heptanoyl-ACPmalonyl-[acyl-carrier-protein] C-acyltransferase (decarboxylating) (EC 2.3.1.41), encoded by IYC_RS03235 and IYC_RS03260.
- 8-methyl-3-oxo-nonanoyl-ACP + H+ + NADPH ⇌ 8-methyl-3-hydroxy-nonanoyl-ACP + NADP+ in the cytosol. 8-methyl-3-oxo-nonanoyl-ACPNADP+ oxidoreductase (EC 1.1.1.100), encoded by IYC_RS12700 or IYC_RS03240.
- 8-methyl-nonanoyl-ACP + H+ + Malonyl-[acyl-carrier protein] → 10-methyl-3-oxo-undecanoyl-ACP + acyl carrier protein + CO2 in the cytosol. 8-methyl-nonanoyl-ACPmalonyl-[acyl-carrier-protein] C-acyltransferase (decarboxylating) (EC 2.3.1.41), encoded by IYC_RS03235 and IYC_RS03260.
- 10-methyl-3-oxo-undecanoyl-ACP + H+ + NADPH ⇌ 10-methyl-3-hydroxy-undecanoyl-ACP + NADP+ in the cytosol. 10-methyl-3-oxo-undecanoyl-ACPNADP+ oxidoreductase (EC 1.1.1.100), encoded by IYC_RS03240 or IYC_RS12700.
- (R)-3-hydroxybutanoyl-CoA(4-) ⇌ crotonoyl-CoA(4-) + H2O in the cytosol. 3-hydroxyacyl-CoA ((R)-3-hydroxybutanoyl-CoA) (EC 4.2.1.55), encoded by IYC_RS16375.
- (S)-3-hydroxybutanoyl-CoA(4-) ⇌ crotonoyl-CoA(4-) + H2O in the cytosol. 3-hydroxyacyl-CoA dehydratase (3-hydroxybutanoyl-CoA) (EC 4.2.1.17), no gene assigned.
- ATP + CoA + tetradecanoate (n-C14:0) → AMP + Diphosphate + Tetradecanoyl-CoA (n-C14:0CoA) in the cytosol. Fatty-Acid- Coenzyme A Ligase (Tetradecanoate) (EC 6.2.1.3), encoded by IYC_RS11155.
- ATP + CoA + Hexadecanoate (n-C16:0) → AMP + Palmitoyl-CoA (n-C16:0CoA) + Diphosphate in the cytosol. C160 Fatty Acid Activation (EC 6.2.1.3), encoded by IYC_RS11155.
- ATP + CoA + Hexadecenoate (n-C16:1) ⇌ AMP + Hexadecenoyl-CoA (n-C16:1CoA) + Diphosphate in the cytosol. Fatty-Acid- Coenzyme A Ligase (Hexadecenoate), encoded by IYC_RS11155.
- ATP + CoA + octadecanoate (n-C18:0) → AMP + Diphosphate + Stearoyl-CoA (n-C18:0CoA) in the cytosol. C180 Fatty Acid Activation (EC 6.2.1.3), encoded by IYC_RS11155.
- ATP + CoA + octadecenoate (n-C18:1) → AMP + Octadecenoyl-CoA (n-C18:1CoA) + Diphosphate in the cytosol. C181 Fatty Acid Activation (EC 6.2.1.3), encoded by IYC_RS11155.
- ATP + CoA + Fatty acid (Anteiso-C15:0) ⇌ fa4coa,Anteiso-C15:0 CoA Anteisopentadecanoyl-CoA + AMP + Diphosphate in the cytosol. fatty-acid--CoA ligase (ANTEISO15) (EC 6.2.1.3), encoded by IYC_RS11155.
- ATP + CoA + Fatty acid (Anteiso-C17:0) ⇌ fa12coa,Anteiso-C17:0 CoA Anteisoheptadecanoyl-CoA + AMP + Diphosphate in the cytosol. fatty-acid--CoA ligase (ANTEISO17) (EC 6.2.1.3), encoded by IYC_RS11155.
- ATP + CoA + Fatty acid (Iso-C14:0) ⇌ AMP + fa1coa,Iso-C14:0 CoA Isotetradecanoyl-CoA + Diphosphate in the cytosol. fatty-acid--CoA ligase (ISO14) (EC 6.2.1.3), encoded by IYC_RS11155.
- ATP + CoA + Fatty acid (Iso-C15:0) ⇌ AMP + fa3coa,Iso-C15:0 CoA Isopentadecanoyl-CoA + Diphosphate in the cytosol. fatty-acid--CoA ligase (ISO15) (EC 6.2.1.3), encoded by IYC_RS11155.
- ATP + CoA + Fatty acid (iso-C16:0) ⇌ AMP + fa6coa,Iso-C16:0 CoA Isohexadecanoyl-CoA + Diphosphate in the cytosol. fatty-acid--CoA ligase (ISO16) (EC 6.2.1.3), encoded by IYC_RS11155.
- ATP + CoA + Fatty acid (Iso-C17:0) ⇌ AMP + fa11coa, Iso-C17:0 CoA Isoheptadecanoyl-CoA + Diphosphate in the cytosol. fatty-acid--CoA ligase (ISO17) (EC 6.2.1.3), encoded by IYC_RS11155.
- Acetoacetyl-CoA + H+ + NADH ⇌ (S)-3-hydroxybutanoyl-CoA(4-) + NAD+ in the cytosol. 3-hydroxyacyl-CoA dehydrogenase (acetoacetyl-CoA) (EC 1.1.1.35), no gene assigned.
- Acetyl-ACP + H+ + Malonyl-[acyl-carrier protein] → acyl carrier protein + Acetoacetyl-ACP + CO2 in the cytosol. beta-ketoacyl-ACP synthase (EC 2.3.1.41), encoded by IYC_RS03260 and IYC_RS03235.
- Acetoacetyl-ACP + H+ + NADPH ⇌ (3R)-3-Hydroxyacyl-[acyl-carrier protein] + NADP+ in the cytosol. 3-oxoacyl-[acyl-carrier-protein] reductase (n-C4:0) (EC 1.1.1.100), encoded by IYC_RS03240 or IYC_RS12700.
- (3R)-3-Hydroxyacyl-[acyl-carrier protein] → But-2-enoyl-[acyl-carrier protein] + H2O in the cytosol. 3-hydroxyacyl-[acyl-carrier-protein] dehydratase (n-C4:0) (EC 4.2.1.59), no gene assigned.
- But-2-enoyl-[acyl-carrier protein] + H+ + NADH → Butyryl-ACP (n-C4:0ACP) + NAD+ in the cytosol. enoyl-[acyl-carrier-protein] reductase (NADH) (n-C4:0) (EC 1.3.1.9), no gene assigned.
- Butyryl-ACP (n-C4:0ACP) + H+ + Malonyl-[acyl-carrier protein] → 3-Oxohexanoyl-[acyl-carrier protein] + acyl carrier protein + CO2 in the cytosol. 3-oxoacyl-[acyl-carrier-protein] synthase (n-C6:0) (EC 2.3.1.41), encoded by IYC_RS03260 and IYC_RS03235.
- 3-Oxohexanoyl-[acyl-carrier protein] + H+ + NADPH ⇌ (R)-3-Hydroxyhexanoyl-[acyl-carrier protein] + NADP+ in the cytosol. 3-oxoacyl-[acyl-carrier-protein] reductase (n-C6:0) (EC 1.1.1.100), encoded by IYC_RS12700 or IYC_RS03240.
- (R)-3-Hydroxyhexanoyl-[acyl-carrier protein] → H2O + trans-Hex-2-enoyl-[acyl-carrier protein] in the cytosol. 3-hydroxyacyl-[acyl-carrier-protein] dehydratase (n-C6:0) (EC 4.2.1.59), no gene assigned.
- H+ + NADH + trans-Hex-2-enoyl-[acyl-carrier protein] → Hexanoyl-ACP (n-C6:0ACP) + NAD+ in the cytosol. enoyl-[acyl-carrier-protein] reductase (NADH) (n-C6:0) (EC 1.3.1.9), no gene assigned.
- H+ + Hexanoyl-ACP (n-C6:0ACP) + Malonyl-[acyl-carrier protein] → 3-Oxooctanoyl-[acyl-carrier protein] + acyl carrier protein + CO2 in the cytosol. 3-oxoacyl-[acyl-carrier-protein] synthase (n-C8:0) (EC 2.3.1.41), encoded by IYC_RS03235 and IYC_RS03260.
- 3-Oxooctanoyl-[acyl-carrier protein] + H+ + NADPH ⇌ (R)-3-Hydroxyoctanoyl-[acyl-carrier protein] + NADP+ in the cytosol. 3-oxoacyl-[acyl-carrier-protein] reductase (n-C8:0) (EC 1.1.1.100), encoded by IYC_RS03240 or IYC_RS12700.
- (R)-3-Hydroxyoctanoyl-[acyl-carrier protein] → H2O + trans-Oct-2-enoyl-[acyl-carrier protein] in the cytosol. 3-hydroxyacyl-[acyl-carrier-protein] dehydratase (n-C8:0) (EC 4.2.1.59), no gene assigned.
- H+ + NADH + trans-Oct-2-enoyl-[acyl-carrier protein] → NAD+ + Octanoyl-ACP (n-C8:0ACP) in the cytosol. enoyl-[acyl-carrier-protein] reductase (NADH) (n-C8:0) (EC 1.3.1.9), no gene assigned.
- H+ + Malonyl-[acyl-carrier protein] + Octanoyl-ACP (n-C8:0ACP) → 3-Oxodecanoyl-[acyl-carrier protein] + acyl carrier protein + CO2 in the cytosol. 3-oxoacyl-[acyl-carrier-protein] synthase (n-C10:0) (EC 2.3.1.41), encoded by IYC_RS03235 and IYC_RS03260.
- 3-Oxodecanoyl-[acyl-carrier protein] + H+ + NADPH ⇌ (R)-3-Hydroxydecanoyl-[acyl-carrier protein] + NADP+ in the cytosol. 3-oxoacyl-[acyl-carrier-protein] reductase (n-C10:0) (EC 1.1.1.100), encoded by IYC_RS12700 or IYC_RS03240.
- (R)-3-Hydroxydecanoyl-[acyl-carrier protein] → H2O + trans-Dec-2-enoyl-[acyl-carrier protein] in the cytosol. 3-hydroxyacyl-[acyl-carrier-protein] dehydratase (n-C10:0) (EC 4.2.1.59), no gene assigned.
- H+ + NADH + trans-Dec-2-enoyl-[acyl-carrier protein] → Decanoyl-ACP (n-C10:0ACP) + NAD+ in the cytosol. enoyl-[acyl-carrier-protein] reductase (NADH) (n-C10:0) (EC 1.3.1.9), no gene assigned.
- Decanoyl-ACP (n-C10:0ACP) + H+ + Malonyl-[acyl-carrier protein] → 3-Oxododecanoyl-[acyl-carrier protein] + acyl carrier protein + CO2 in the cytosol. 3-oxoacyl-[acyl-carrier-protein] synthase (n-C12:0) (EC 2.3.1.41), encoded by IYC_RS03260 and IYC_RS03235.
- 3-Oxododecanoyl-[acyl-carrier protein] + H+ + NADPH ⇌ (R)-3-Hydroxydodecanoyl-[acyl-carrier protein] + NADP+ in the cytosol. 3-oxoacyl-[acyl-carrier-protein] reductase (n-C12:0) (EC 1.1.1.100), encoded by IYC_RS03240 or IYC_RS12700.
- (R)-3-Hydroxydodecanoyl-[acyl-carrier protein] → H2O + trans-Dodec-2-enoyl-[acyl-carrier protein] in the cytosol. 3-hydroxyacyl-[acyl-carrier-protein] dehydratase (n-C12:0) (EC 4.2.1.59), no gene assigned.
- H+ + NADH + trans-Dodec-2-enoyl-[acyl-carrier protein] → Dodecanoyl-ACP (n-C12:0ACP) + NAD+ in the cytosol. enoyl-[acyl-carrier-protein] reductase (NADH) (n-C12:0) (EC 1.3.1.9), no gene assigned.
- Dodecanoyl-ACP (n-C12:0ACP) + H+ + Malonyl-[acyl-carrier protein] → 3-Oxotetradecanoyl-[acyl-carrier protein] + acyl carrier protein + CO2 in the cytosol. 3-oxoacyl-[acyl-carrier-protein] synthase (n-C14:0) (EC 2.3.1.41), encoded by IYC_RS03260 and IYC_RS03235.
- 3-Oxotetradecanoyl-[acyl-carrier protein] + H+ + NADPH ⇌ (R)-3-Hydroxytetradecanoyl-[acyl-carrier protein] + NADP+ in the cytosol. 3-oxoacyl-[acyl-carrier-protein] reductase (n-C14:0) (EC 1.1.1.100), encoded by IYC_RS03240 or IYC_RS12700.
- (R)-3-Hydroxytetradecanoyl-[acyl-carrier protein] → H2O + trans-Tetradec-2-enoyl-[acyl-carrier protein] in the cytosol. 3-hydroxyacyl-[acyl-carrier-protein] dehydratase (n-C14:0) (EC 4.2.1.59), no gene assigned.
- H+ + NADH + trans-Tetradec-2-enoyl-[acyl-carrier protein] → Myristoyl-ACP (n-C14:0ACP) + NAD+ in the cytosol. enoyl-[acyl-carrier-protein] reductase (NADH) (n-C14:0) (EC 1.3.1.9), no gene assigned.
- H+ + Malonyl-[acyl-carrier protein] + Myristoyl-ACP (n-C14:0ACP) → 3-Oxohexadecanoyl-[acyl-carrier protein] + acyl carrier protein + CO2 in the cytosol. 3-oxoacyl-[acyl-carrier-protein] synthase (n-C16:0) (EC 2.3.1.41), encoded by IYC_RS03260 and IYC_RS03235.
- 3-Oxohexadecanoyl-[acyl-carrier protein] + H+ + NADPH ⇌ R-3-hydroxypalmitoyl-[acyl-carrier protein] + NADP+ in the cytosol. 3-oxoacyl-[acyl-carrier-protein] reductase (n-C16:0) (EC 1.1.1.100), encoded by IYC_RS03240 or IYC_RS12700.
- R-3-hydroxypalmitoyl-[acyl-carrier protein] → H2O + trans-Hexadec-2-enoyl-[acyl-carrier protein] in the cytosol. 3-hydroxyacyl-[acyl-carrier-protein] dehydratase (n-C16:0) (EC 4.2.1.59), no gene assigned.
- H+ + NADH + trans-Hexadec-2-enoyl-[acyl-carrier protein] → NAD+ + Palmitoyl-ACP (n-C16:0ACP) in the cytosol. enoyl-[acyl-carrier-protein] reductase (NADH) (n-C16:0) (EC 1.3.1.9), no gene assigned.
- H+ + Malonyl-[acyl-carrier protein] + Palmitoyl-ACP (n-C16:0ACP) → 3-Oxooctadecanoyl-[acyl-carrier protein] + acyl carrier protein + CO2 in the cytosol. 3-oxoacyl-[acyl-carrier-protein] synthase (n-C18:0) (EC 2.3.1.41), encoded by IYC_RS03260 and IYC_RS03235.
- 3-Oxooctadecanoyl-[acyl-carrier protein] + H+ + NADPH ⇌ (R)-3-Hydroxyoctadecanoyl-[acyl-carrier protein] + NADP+ in the cytosol. 3-oxoacyl-[acyl-carrier-protein] reductase (n-C18:0) (EC 1.1.1.100), encoded by IYC_RS12700 or IYC_RS03240.
- (R)-3-Hydroxyoctadecanoyl-[acyl-carrier protein] → H2O + trans-octadec-2-enoyl-[acyl-carrier protein] in the cytosol. 3-hydroxyacyl-[acyl-carrier-protein] dehydratase (n-C18:0) (EC 4.2.1.59), no gene assigned.
- H+ + NADH + trans-octadec-2-enoyl-[acyl-carrier protein] → NAD+ + Octadecanoyl-ACP (n-C18:0ACP) in the cytosol. enoyl-[acyl-carrier-protein] reductase (NADH) (n-C18:0) (EC 1.3.1.9), no gene assigned.
- arachidyl coenzyme A + H2O ⇌ arachidate + CoA + H+ in the cytosol. Palmitoyl Coenzyme A Hydrolase, encoded by CLSPO_RS05860 [WP_003490270.1].

Genes: IYC_RS12700, IYC_RS03240, IYC_RS03235, IYC_RS03260, IYC_RS16375, IYC_RS11155, CLSPO_RS05860